Clusters of the STRING functional association network
Organism: Triticum urartu

Mixed, incl. Iron/zinc purple acid phosphatase-like protein C, and FMN adenylyltransferase activity: TRIUR3_09582, TRIUR3_23514, TRIUR3_34772, TRIUR3_24982, TRIUR3_15168, TRIUR3_23412, TRIUR3_32924, TRIUR3_23596, TRIUR3_22506, TRIUR3_21540, TRIUR3_15182, TRIUR3_34658, TRIUR3_06221, TRIUR3_30576, TRIUR3_01517, TRIUR3_00945, TRIUR3_12859, TRIUR3_15316, TRIUR3_18745, TRIUR3_32888, TRIUR3_32246, TRIUR3_18827, TRIUR3_15176, TRIUR3_20675, TRIUR3_16130, T1LMZ2_TRIUA, T1MCA0_TRIUA, T1MIY1_TRIUA, T1MWY5_TRIUA
Mixed, incl. Iron/zinc purple acid phosphatase-like protein C, and FMN adenylyltransferase activity: TRIUR3_09582, TRIUR3_34772, TRIUR3_24982, TRIUR3_15168, TRIUR3_23596, TRIUR3_22506, TRIUR3_21540, TRIUR3_15182, TRIUR3_34658, TRIUR3_06221, TRIUR3_30576, TRIUR3_01517, TRIUR3_00945, TRIUR3_12859, TRIUR3_15316, TRIUR3_32888, TRIUR3_32246, TRIUR3_18827, TRIUR3_15176, TRIUR3_20675, TRIUR3_16130, T1LMZ2_TRIUA, T1MCA0_TRIUA, T1MWY5_TRIUA
Mixed, incl. Calcineurin-like phosphoesterase, and FMN adenylyltransferase activity: TRIUR3_09582, TRIUR3_34772, TRIUR3_24982, TRIUR3_15168, TRIUR3_23596, TRIUR3_21540, TRIUR3_34658, TRIUR3_06221, TRIUR3_30576, TRIUR3_00945, TRIUR3_12859, TRIUR3_15316, TRIUR3_32888, TRIUR3_32246, TRIUR3_15176, TRIUR3_20675, TRIUR3_16130, T1LMZ2_TRIUA, T1MWY5_TRIUA
Mixed, incl. FMN adenylyltransferase activity, and Nudix N-terminal: TRIUR3_24982, TRIUR3_15168, TRIUR3_23596, TRIUR3_21540, TRIUR3_30576, TRIUR3_12859, TRIUR3_15316, TRIUR3_32246, TRIUR3_20675, T1MWY5_TRIUA
FMN adenylyltransferase activity, and Suppression of apoptosis: TRIUR3_23596, TRIUR3_21540, TRIUR3_30576, TRIUR3_32246, T1MWY5_TRIUA
Mixed, incl. NHL repeat, and Nodulin-related protein 1/2: TRIUR3_09582, TRIUR3_34658, TRIUR3_32888, TRIUR3_16130, T1LMZ2_TRIUA
Mixed, incl. Deoxyribonucleotide biosynthetic process, and Glutathione oxidoreductase activity: TRIUR3_29975, TRIUR3_23375, TRIUR3_18659, TRIUR3_11182, TRIUR3_22748, TRIUR3_34236, TRIUR3_33540, TRIUR3_10877, TRIUR3_18021, TRIUR3_13467, TRIUR3_11418, TRIUR3_06845, TRIUR3_20333, TRIUR3_11180, TRIUR3_09757, TRIUR3_07374, TRIUR3_18444, TRIUR3_35293, TRIUR3_27818, TRIUR3_28692, TRIUR3_10245, TRIUR3_06824, TRIUR3_21918, TRIUR3_25159, TRIUR3_19607, TRIUR3_30850, TRIUR3_08834, TRIUR3_32763, TRIUR3_31291, TRIUR3_04645, TRIUR3_20253, TRIUR3_29622, TRIUR3_14339, TRIUR3_34497, TRIUR3_24220, TRIUR3_19606, TRIUR3_04978, TRIUR3_05365, TRIUR3_26073, TRIUR3_22982, TRIUR3_18604, TRIUR3_12649, TRIUR3_23904, TRIUR3_29369, TRIUR3_02245, TRIUR3_33227, TRIUR3_22174, TRIUR3_30532, TRIUR3_16328, TRIUR3_32230, TRIUR3_24372, TRIUR3_15688, TRIUR3_01663, T1LYJ5_TRIUA, T1M2I2_TRIUA, T1M7F5_TRIUA, T1MEK8_TRIUA, T1N010_TRIUA, T1N1J9_TRIUA, T1NT82_TRIUA
Interconversion of nucleotide di- and triphosphates, and RelA/SpoT: TRIUR3_29975, TRIUR3_23375, TRIUR3_11182, TRIUR3_22748, TRIUR3_34236, TRIUR3_33540, TRIUR3_18021, TRIUR3_13467, TRIUR3_11418, TRIUR3_20333, TRIUR3_11180, TRIUR3_18444, TRIUR3_35293, TRIUR3_27818, TRIUR3_28692, TRIUR3_06824, TRIUR3_21918, TRIUR3_30850, TRIUR3_08834, TRIUR3_32763, TRIUR3_14339, TRIUR3_34497, TRIUR3_04978, TRIUR3_05365, TRIUR3_26073, TRIUR3_22982, TRIUR3_18604, TRIUR3_12649, TRIUR3_23904, TRIUR3_33227, TRIUR3_16328, TRIUR3_32230, TRIUR3_24372, TRIUR3_15688, TRIUR3_01663, T1M2I2_TRIUA, T1M7F5_TRIUA, T1N1J9_TRIUA
Interconversion of nucleotide di- and triphosphates, and RelA/SpoT: TRIUR3_29975, TRIUR3_23375, TRIUR3_11182, TRIUR3_22748, TRIUR3_34236, TRIUR3_33540, TRIUR3_18021, TRIUR3_13467, TRIUR3_11418, TRIUR3_20333, TRIUR3_11180, TRIUR3_18444, TRIUR3_35293, TRIUR3_27818, TRIUR3_28692, TRIUR3_06824, TRIUR3_21918, TRIUR3_30850, TRIUR3_14339, TRIUR3_34497, TRIUR3_04978, TRIUR3_05365, TRIUR3_26073, TRIUR3_22982, TRIUR3_18604, TRIUR3_12649, TRIUR3_23904, TRIUR3_16328, TRIUR3_32230, TRIUR3_24372, TRIUR3_15688, TRIUR3_01663, T1M7F5_TRIUA
Deoxyribonucleotide biosynthetic process, and Glutathione oxidoreductase activity: TRIUR3_23375, TRIUR3_11182, TRIUR3_22748, TRIUR3_34236, TRIUR3_33540, TRIUR3_18021, TRIUR3_13467, TRIUR3_11418, TRIUR3_20333, TRIUR3_11180, TRIUR3_18444, TRIUR3_35293, TRIUR3_27818, TRIUR3_28692, TRIUR3_06824, TRIUR3_21918, TRIUR3_30850, TRIUR3_34497, TRIUR3_04978, TRIUR3_05365, TRIUR3_26073, TRIUR3_18604, TRIUR3_12649, TRIUR3_16328, TRIUR3_32230, TRIUR3_24372, TRIUR3_15688, TRIUR3_01663
Mixed, incl. Deoxyribonucleotide biosynthetic process, and RelA/SpoT: TRIUR3_11182, TRIUR3_22748, TRIUR3_34236, TRIUR3_33540, TRIUR3_18021, TRIUR3_13467, TRIUR3_11418, TRIUR3_20333, TRIUR3_18444, TRIUR3_35293, TRIUR3_27818, TRIUR3_28692, TRIUR3_06824, TRIUR3_21918, TRIUR3_30850, TRIUR3_34497, TRIUR3_04978, TRIUR3_05365, TRIUR3_12649, TRIUR3_16328, TRIUR3_24372, TRIUR3_15688, TRIUR3_01663
Mixed, incl. Deoxyribonucleotide biosynthetic process, and RelA/SpoT: TRIUR3_11182, TRIUR3_22748, TRIUR3_33540, TRIUR3_18021, TRIUR3_13467, TRIUR3_11418, TRIUR3_20333, TRIUR3_35293, TRIUR3_28692, TRIUR3_21918, TRIUR3_30850, TRIUR3_34497, TRIUR3_04978, TRIUR3_05365, TRIUR3_12649, TRIUR3_24372, TRIUR3_15688, TRIUR3_01663
Mixed, incl. Ribonucleotide reductase R1 subunit, N-terminal, and UMP-CMP kinase: TRIUR3_22748, TRIUR3_33540, TRIUR3_18021, TRIUR3_13467, TRIUR3_35293, TRIUR3_28692, TRIUR3_21918, TRIUR3_34497, TRIUR3_04978, TRIUR3_24372, TRIUR3_15688, TRIUR3_01663
Mixed, incl. Ribonucleotide reductase, barrel domain, and UMP-CMP kinase: TRIUR3_22748, TRIUR3_35293, TRIUR3_21918, TRIUR3_04978, TRIUR3_24372, TRIUR3_15688, TRIUR3_01663
dUTPase, and Histone acetyltransferase activity: TRIUR3_18659, TRIUR3_10877, TRIUR3_06845, TRIUR3_09757, TRIUR3_07374, TRIUR3_10245, TRIUR3_25159, TRIUR3_19607, TRIUR3_31291, TRIUR3_04645, TRIUR3_20253, TRIUR3_29622, TRIUR3_24220, TRIUR3_19606, TRIUR3_29369, TRIUR3_02245, TRIUR3_22174, TRIUR3_30532, T1LYJ5_TRIUA, T1MEK8_TRIUA, T1N010_TRIUA, T1NT82_TRIUA
dUTPase-like, and Histone acetyltransferase activity: TRIUR3_18659, TRIUR3_06845, TRIUR3_25159, TRIUR3_19607, TRIUR3_31291, TRIUR3_04645, TRIUR3_20253, TRIUR3_29622, TRIUR3_24220, TRIUR3_22174, TRIUR3_30532
Galactose oxidase-like, Early set domain, and dUTPase-like: TRIUR3_25159, TRIUR3_19607, TRIUR3_31291, TRIUR3_20253, TRIUR3_22174
DNA synthesis, and 2-deoxyribonucleotide biosynthetic process: TRIUR3_10877, TRIUR3_10245, T1LYJ5_TRIUA, T1MEK8_TRIUA, T1N010_TRIUA
Mixed, incl. Riboflavin metabolic process, and Coenzyme A biosynthetic process: TRIUR3_29893, TRIUR3_04035, TRIUR3_09954, TRIUR3_01231, TRIUR3_01947, TRIUR3_19900, TRIUR3_25789, TRIUR3_12973, TRIUR3_05321, TRIUR3_01451, TRIUR3_32377, TRIUR3_09862, TRIUR3_15681, TRIUR3_23713, TRIUR3_04875, TRIUR3_06679, TRIUR3_12931, TRIUR3_08175, TRIUR3_03381, TRIUR3_03966, TRIUR3_18074, TRIUR3_17805, TRIUR3_11894, TRIUR3_29652, TRIUR3_19180, T1M5H6_TRIUA, T1M8U7_TRIUA, T1N8I5_TRIUA
Riboflavin metabolic process, and Tetrahydrofolylpolyglutamate metabolic process: TRIUR3_29893, TRIUR3_04035, TRIUR3_01231, TRIUR3_01947, TRIUR3_09862, TRIUR3_15681, TRIUR3_23713, TRIUR3_04875, TRIUR3_08175, TRIUR3_18074, TRIUR3_17805, TRIUR3_11894, TRIUR3_29652, TRIUR3_19180, T1M5H6_TRIUA
Riboflavin metabolic process: TRIUR3_04035, TRIUR3_04875, TRIUR3_08175, TRIUR3_17805, TRIUR3_29652
Folic acid-containing compound biosynthetic process: TRIUR3_01231, TRIUR3_09862, TRIUR3_23713, TRIUR3_18074, TRIUR3_11894
Coenzyme A biosynthetic process, and Pantothenate metabolic process: TRIUR3_09954, TRIUR3_19900, TRIUR3_25789, TRIUR3_12973, TRIUR3_05321, TRIUR3_01451, TRIUR3_32377, TRIUR3_06679, TRIUR3_12931, TRIUR3_03381, TRIUR3_03966, T1M8U7_TRIUA, T1N8I5_TRIUA
Coenzyme A biosynthetic process: TRIUR3_19900, TRIUR3_25789, TRIUR3_32377, TRIUR3_03381, TRIUR3_03966
Heat shock factor (HSF)-type, DNA-binding, and Chk1/Chk2(Cds1) mediated inactivation of Cyclin B:Cdk1 complex: TRIUR3_18146, TRIUR3_26103, TRIUR3_34887, TRIUR3_23433, TRIUR3_19198, TRIUR3_20716, TRIUR3_34250, TRIUR3_18727, TRIUR3_30232, TRIUR3_02308, T1MC02_TRIUA, T1NNE0_TRIUA
Pantothenate metabolic process, and Biotin/lipoate A/B protein ligase family: TRIUR3_09954, TRIUR3_12973, TRIUR3_06679, T1M8U7_TRIUA, T1N8I5_TRIUA
Heat shock factor (HSF)-type, DNA-binding, and 14-3-3 homologues: TRIUR3_18146, TRIUR3_34887, TRIUR3_19198, TRIUR3_20716, TRIUR3_02308, T1MC02_TRIUA
Mixed, incl. Fatty acid transmembrane transporter activity, and poly(A) binding: TRIUR3_19265, TRIUR3_27749, T1LII2_TRIUA, T1LUA1_TRIUA, T1MGR7_TRIUA
Energy dependent regulation of mTOR by LKB1-AMPK, and NAF domain: TRIUR3_17223, TRIUR3_03650, TRIUR3_17222, TRIUR3_10443, TRIUR3_20664, TRIUR3_22600, TRIUR3_30248, TRIUR3_12754, TRIUR3_13177, TRIUR3_19549, TRIUR3_30193, TRIUR3_34291, TRIUR3_11902, TRIUR3_07173, TRIUR3_18147, TRIUR3_32797, TRIUR3_08888, TRIUR3_32317, TRIUR3_07762, TRIUR3_17676, TRIUR3_13400, TRIUR3_08141, TRIUR3_18092, TRIUR3_26814, TRIUR3_13563, TRIUR3_04912, TRIUR3_16943, TRIUR3_28926, TRIUR3_01435, TRIUR3_26177, TRIUR3_21701, TRIUR3_14172, TRIUR3_09040, TRIUR3_08367, TRIUR3_02214, TRIUR3_16944, T1LG36_TRIUA, T1LQ49_TRIUA, T1LQ50_TRIUA, T1MMT6_TRIUA, T1MYB2_TRIUA, T1N2E3_TRIUA, T1N3L5_TRIUA, T1NPU6_TRIUA, T1NUJ1_TRIUA
Energy dependent regulation of mTOR by LKB1-AMPK, and NAF domain: TRIUR3_17223, TRIUR3_03650, TRIUR3_17222, TRIUR3_20664, TRIUR3_22600, TRIUR3_30248, TRIUR3_12754, TRIUR3_30193, TRIUR3_07173, TRIUR3_18147, TRIUR3_32797, TRIUR3_08888, TRIUR3_32317, TRIUR3_07762, TRIUR3_17676, TRIUR3_13400, TRIUR3_08141, TRIUR3_18092, TRIUR3_13563, TRIUR3_04912, TRIUR3_16943, TRIUR3_28926, TRIUR3_01435, TRIUR3_26177, TRIUR3_14172, TRIUR3_09040, TRIUR3_08367, TRIUR3_02214, TRIUR3_16944, T1LG36_TRIUA, T1LQ49_TRIUA, T1LQ50_TRIUA, T1MMT6_TRIUA, T1MYB2_TRIUA, T1N2E3_TRIUA, T1N3L5_TRIUA, T1NPU6_TRIUA, T1NUJ1_TRIUA
Mixed, incl. Energy dependent regulation of mTOR by LKB1-AMPK, and CaM pathway: TRIUR3_17223, TRIUR3_03650, TRIUR3_17222, TRIUR3_30248, TRIUR3_30193, TRIUR3_07173, TRIUR3_18147, TRIUR3_32797, TRIUR3_08888, TRIUR3_32317, TRIUR3_07762, TRIUR3_17676, TRIUR3_13400, TRIUR3_08141, TRIUR3_18092, TRIUR3_13563, TRIUR3_16943, TRIUR3_28926, TRIUR3_01435, TRIUR3_26177, TRIUR3_14172, TRIUR3_09040, TRIUR3_08367, TRIUR3_02214, TRIUR3_16944, T1LG36_TRIUA, T1LQ49_TRIUA, T1MMT6_TRIUA, T1MYB2_TRIUA, T1N2E3_TRIUA, T1NPU6_TRIUA, T1NUJ1_TRIUA
Energy dependent regulation of mTOR by LKB1-AMPK, and CaM pathway: TRIUR3_17223, TRIUR3_03650, TRIUR3_30193, TRIUR3_18147, TRIUR3_32797, TRIUR3_08888, TRIUR3_32317, TRIUR3_07762, TRIUR3_17676, TRIUR3_13400, TRIUR3_08141, TRIUR3_18092, TRIUR3_13563, TRIUR3_16943, TRIUR3_28926, TRIUR3_01435, TRIUR3_14172, TRIUR3_09040, TRIUR3_08367, TRIUR3_16944, T1LG36_TRIUA, T1MMT6_TRIUA, T1N2E3_TRIUA, T1NPU6_TRIUA, T1NUJ1_TRIUA
Energy dependent regulation of mTOR by LKB1-AMPK, and CaM pathway: TRIUR3_03650, TRIUR3_30193, TRIUR3_32797, TRIUR3_08888, TRIUR3_07762, TRIUR3_17676, TRIUR3_13400, TRIUR3_08141, TRIUR3_13563, TRIUR3_16943, TRIUR3_28926, TRIUR3_14172, TRIUR3_09040, TRIUR3_08367, TRIUR3_16944, T1MMT6_TRIUA, T1N2E3_TRIUA, T1NPU6_TRIUA, T1NUJ1_TRIUA
Mixed, incl. AMP-activated protein kinase, glycogen-binding domain, and CaM pathway: TRIUR3_03650, TRIUR3_30193, TRIUR3_32797, TRIUR3_08888, TRIUR3_07762, TRIUR3_17676, TRIUR3_16943, TRIUR3_28926, TRIUR3_14172, TRIUR3_09040, T1MMT6_TRIUA, T1N2E3_TRIUA, T1NPU6_TRIUA
Mixed, incl. AMP-activated protein kinase, glycogen-binding domain, and CaM pathway: TRIUR3_03650, TRIUR3_30193, TRIUR3_32797, TRIUR3_08888, TRIUR3_07762, TRIUR3_17676, T1MMT6_TRIUA
Mixed, incl. CaM pathway, and ASC domain superfamily: TRIUR3_16943, TRIUR3_28926, TRIUR3_14172, TRIUR3_09040, T1N2E3_TRIUA, T1NPU6_TRIUA
Mixed, incl. Maltose binding, and Kinase-like: TRIUR3_13400, TRIUR3_08141, TRIUR3_13563, TRIUR3_08367, TRIUR3_16944, T1NUJ1_TRIUA
Heat shock factor (HSF)-type, DNA-binding, and Chk1/Chk2(Cds1) mediated inactivation of Cyclin B:Cdk1 complex: TRIUR3_26103, TRIUR3_23433, TRIUR3_34250, TRIUR3_18727, TRIUR3_30232, T1NNE0_TRIUA
Phosphoglycolate phosphatase activity, and CBS domain superfamily: TRIUR3_06515, TRIUR3_01053, TRIUR3_01160, TRIUR3_29475, TRIUR3_32074, TRIUR3_26860, TRIUR3_27618, TRIUR3_28060, TRIUR3_27733, TRIUR3_04406, TRIUR3_24553, TRIUR3_26639, TRIUR3_05368, T1LNT3_TRIUA
Mixed, incl. Phosphoglycolate phosphatase activity, and XMP 5-nucleosidase activity: TRIUR3_06515, TRIUR3_01053, TRIUR3_29475, TRIUR3_26860, TRIUR3_27733, TRIUR3_04406, TRIUR3_24553, TRIUR3_05368
